Organism: Agrobacterium fabrum C58, genome GCF_000092025.1 (Alphaproteobacteria); 9 of 11 orthologous groups of one pathway present.

- PrsA, Phosphoribosylpyrophosphate synthetase (COG0462; EC 2.7.6.1): ATU_RS10820 (WP_010972147.1, 310 aa)
  D-ribose 5-phosphate + ATP = 5-phospho-alpha-D-ribose 1-diphosphate + AMP + H(+)
- HisG, ATP phosphoribosyltransferase (COG0040; EC 2.4.2.17): ATU_RS03340 (WP_010971064.1, 230 aa)
  1-(5-phospho-beta-D-ribosyl)-ATP + diphosphate = 5-phospho-alpha-D-ribose 1-diphosphate + ATP
- HisI2, Phosphoribosyl-ATP pyrophosphohydrolase (COG0140; EC 3.6.1.31): ATU_RS00185 (WP_006311110.1, 107 aa)
  1-(5-phospho-beta-D-ribosyl)-ATP + H2O = 1-(5-phospho-beta-D-ribosyl)-5'-AMP + diphosphate + H(+)
- HisI1, Phosphoribosyl-AMP cyclohydrolase (COG0139; EC 3.5.4.19): ATU_RS08570 (WP_010971841.1, 150 aa)
  1-(5-phospho-beta-D-ribosyl)-5'-AMP + H2O = 1-(5-phospho-beta-D-ribosyl)-5-[(5-phospho-beta-D-ribosylamino)methylideneamino]imidazole-4-carboxamide
- HisA, Phosphoribosylformimino-5-aminoimidazole carboxamide ribonucleotide (ProFAR) isomerase (COG0106; EC 5.3.1.16): ATU_RS00195 (WP_010970620.1, 247 aa)
  1-(5-phospho-beta-D-ribosyl)-5-[(5-phospho-beta-D-ribosylamino)methylideneamino]imidazole-4-carboxamide = 5-[(5-phospho-1-deoxy-D-ribulos-1-ylimino)methylamino]-1-(5-phospho-beta-D-ribosyl)imidazole-4-carboxamide
- HisF, Imidazole glycerol-phosphate, synthase subunit (COG0107; EC 4.3.2.10): ATU_RS00190 (WP_010970619.1, 258 aa)
  5-[(5-phospho-1-deoxy-D-ribulos-1-ylimino)methylamino]-1-(5-phospho-beta-D-ribosyl)imidazole-4-carboxamide + L-glutamine = D-erythro-1-(imidazol-4-yl)glycerol 3-phosphate + 5-amino-1-(5-phospho-beta-D-ribosyl)imidazole-4-carboxamide + L-glutamate + H(+)
- HisH, Imidazole glycerol-phosphate synthase, glutamine amidotransferase subunit (COG0118; EC 4.3.2.10): ATU_RS00200 (WP_010970621.1, 216 aa)
  5-[(5-phospho-1-deoxy-D-ribulos-1-ylimino)methylamino]-1-(5-phospho-beta-D-ribosyl)imidazole-4-carboxamide + L-glutamine = D-erythro-1-(imidazol-4-yl)glycerol 3-phosphate + 5-amino-1-(5-phospho-beta-D-ribosyl)imidazole-4-carboxamide + L-glutamate + H(+)
- HisB2, Imidazole glycerol-phosphate dehydratase (COG0131; EC 4.2.1.19): ATU_RS00210 (WP_010970622.1, 198 aa)
  D-erythro-1-(imidazol-4-yl)glycerol 3-phosphate = 3-(imidazol-4-yl)-2-oxopropyl phosphate + H2O
- HisD, Histidinol dehydrogenase (COG0141; EC 1.1.1.23): ATU_RS02645 (WP_010970966.1, 432 aa)
  L-histidinol + 2 NAD(+) + H2O = L-histidine + 2 NADH + 3 H(+)
Not found in this genome: HisB1/GmhB (COG0241), HIS2 (COG1387)

Pathway or system: Histidine biosynthesis.
